Type II secretion/Type IV pili in Hyphomicrobium MC1

Genome GCF_000253295.1 (Alphaproteobacteria); 9 of 27 orthologous groups present.

- GspD, Type II/type III secretion systems/type IV pilus secretin GspD/PulD/PilQ/YscC/InvG/EscC/HrcC,GspD/ SctC family (COG1450): HYPMC_RS13950 (WP_244421051.1, 771 aa), HYPMC_RS16210 (WP_041300313.1, 652 aa)
- GspE, Type II secretion system/type IV pilus assembly ATPase GspE/PulE/PilB (COG2804): HYPMC_RS13955 (WP_013948624.1, 553 aa)
- GspF, Type II secretion system/type IV pilus membrane platform protein GspF/PulF/PilC (COG1459): HYPMC_RS13960 (WP_013948625.1, 402 aa)
- GspM, Type II secretion system/type IV pilus alignment protein GspM/PulM/PilN (COG3166): HYPMC_RS13990 (WP_013948631.1, 360 aa)
- GspO, Type II secretion system/type IV prepilin peptidase GspO/PulO/PilD (COG1989): HYPMC_RS13945 (WP_013948621.1, 206 aa)
- GspO, Type II secretion system/type IV prepilin peptidase GspO/PulO/PilD (COG2165): HYPMC_RS13965 (WP_024276219.1, 161 aa)
- PulJ, Type II secretion system protein PulJ/XcpW (COG4795): HYPMC_RS13980 (WP_013948629.1, 246 aa)
- PilF, Type IV pilus assembly pilotin PilF, contains TPR repeats (COG3063): HYPMC_RS02300 (WP_013946154.1, 229 aa), HYPMC_RS06935 (WP_013947150.1, 262 aa), HYPMC_RS15045 (WP_013948849.1, 525 aa)
- PilV, Type IV pilus minor pilin/pseudopilin PilV (COG4967): HYPMC_RS13975 (WP_024276220.1, 126 aa)
Not found in this genome: EpsS (COG6003), FimT (COG4970), GspC (COG3031), GspL (COG4972), GspN (COG6001), GspS (COG6002), ComE (COG4796), PilO (COG3167), FimV (COG3170), PilA (COG4969), PilE (COG4968), PilJ (COG6004), PilT (COG2805), PilW (COG4966), PilX (COG4726), PilY1 (COG3419), PilX2 (COG6006), PilY2 (COG6005)
